Transferases: transferring nitrogenous groups (EC 2.6) in the metabolic network bigg_iYO844 of Bacillus subtilis (strain 168)

- Ornithine transaminase (ORNTA_1): 2-oxoglutarate + L-ornithine => L-glutamate 5-semialdehyde + L-glutamate [cytoplasm]. Genes: rocD. EC 2.6.1.13
- Phenylalanine transaminase (PHETA1): 2-oxoglutarate + L-phenylalanine <=> 3-phenylpyruvate + L-glutamate [cytoplasm]. Genes: hisH or hisC. EC 2.6.1.9
- Adenosylmethionine-8-amino-7-oxononanoate transaminase (AMAOTr): (7R,8S)-7,8-diammoniononanoate + S-Adenosyl-4-methylthio-2-oxobutanoate <=> S-adenosyl-L-methionine + (8S)-8-amino-7-oxononanoate [cytoplasm]. Genes: bioK. EC 2.6.1.62
- Tyrosine transaminase (TYRTA): 2-oxoglutarate + L-tyrosine <=> 3-(4-hydroxyphenyl)pyruvate + L-glutamate [cytoplasm]. Genes: hisH or hisC. EC 2.6.1.9
- Glutamine-fructose-6-phosphate transaminase (GF6PTA): beta-D-fructose 6-phosphate + L-glutamine => alpha-D-glucosamine 6-phosphate + L-glutamate [cytoplasm]. Genes: glmS. EC 2.6.1.16
- Phosphoserine transaminase (PSERT): O-phospho-L-serine + 2-oxoglutarate <=> 3-phosphooxypyruvate + L-glutamate [cytoplasm]. Genes: serC. EC 2.6.1.52
- Isoleucine transaminase (ILETA): 3-methyl-2-oxopentanoate + L-glutamate <=> L-isoleucine + 2-oxoglutarate [cytoplasm]. Genes: ilvE or ilvK. EC 2.6.1.42
- Aspartate transaminase (ASPTA): L-aspartate + 2-oxoglutarate <=> oxaloacetate + L-glutamate [cytoplasm]. Genes: aspB. EC 2.6.1.1
- Leucine transaminase (LEUTA): L-leucine + 2-oxoglutarate <=> 4-methyl-2-oxopentanoate + L-glutamate [cytoplasm]. Genes: ilvE or ilvK. EC 2.6.1.42
- 4-aminobutyrate transaminase (ABTA): 2-oxoglutarate + 4-aminobutanoate <=> succinate semialdehyde + L-glutamate [cytoplasm]. Genes: gabT. EC 2.6.1.19
- Acetylornithine transaminase (ACOTA): N-acetyl-L-glutamate 5-semialdehyde + L-glutamate <=> 2-oxoglutarate + N(2)-acetyl-L-ornithine [cytoplasm]. Genes: argD. EC 2.6.1.11
- Acetyl L L diaminopimelate aminotransferase (APTA1i): L-2-acetamido-6-oxoheptanedioate + L-glutamate => 2-oxoglutarate + N-acetyl-(2S,6S)-2,6-diaminopimelate [cytoplasm]. Genes: dapX. EC 2.6.1.-
- 4-amino-4-deoxychorismate synthase (ADCS): chorismate + L-glutamine => 4-amino-4-deoxychorismate + L-glutamate [cytoplasm]. Genes: pabA and pabB. EC 2.6.1.85
- L-alanine transaminase (ALATA_L): L-alanine + 2-oxoglutarate <=> pyruvate + L-glutamate [cytoplasm]. Genes: yugH. EC 2.6.1.2
- Histidinol phosphate transaminase (HSTPTr): 2-oxoglutarate + L-histidinol phosphate <=> 3-(imidazol-4-yl)-2-oxopropyl phosphate + L-glutamate [cytoplasm]. Genes: hisH or hisC. EC 2.6.1.9
- Valine transaminase (VALTA): L-valine + 2-oxoglutarate <=> 3-methyl-2-oxobutanoate + L-glutamate [cytoplasm]. Genes: ilvE or ilvK. EC 2.6.1.42
